Path2Models BMID000000140482: Fatty acid biosynthesis
Organism: Rickettsia slovaca (strain 13-B)
43 reactions and 7 genes.
The model assigns no subsystems; reactions are grouped by the KEGG pathway of their KEGG reaction, so a group may be only a fragment of its pathway. Arrows are two-way because the pipeline did not curate directions.

reaction | equation | compartment | EC | gene rule | PMID
MNXR1839_i: R07765 | H(+) + NADH(2-) + (2E)-Octadecenoyl-[acp] <=> Octadecanoyl-[acyl-carrier protein] + NAD(+) | intracellular | 1.3.1.93 | fabI [Rsl_580] | -
MNXR59480_i: Acyl-[acyl-carrier-protein],hydrogen-donor:oxygen oxidoreductase | Oleoyl-[acyl-carrier protein] + 2 H2O + an oxidized electron acceptor <=> Octadecanoyl-[acyl-carrier protein] + AH2 + dioxygen | intracellular | 1.14.19.2 | RSL_RS00330 [Rsl_77] | -
MNXR1835_i: Hexadecanoyl-[acyl-carrier protein]:malonyl-CoA C-acyltransferase(decarboxylating, oxoacyl- and enoyl-reducing) | H(+) + NADH(2-) + trans-Hexadec-2-enoyl-[acp] <=> NAD(+) + palmitoyl-[acyl-carrier protein] | intracellular | 1.3.1.9, 2.3.1.86 | fabI [Rsl_580] | -
MNXR36453_i: R07762 | CO(2) + 3-Oxostearoyl-[acp] + holo-[acyl-carrier protein] <=> carboxyacetyl-[acyl-carrier protein] + palmitoyl-[acyl-carrier protein] | intracellular | 2.3.1.179, 2.3.1.199, 2.3.1.41 | fabF [Rsl_1358] | -
MNXR1836_i: Hexadecanoyl-[acyl-carrier protein:malonyl-CoA C-acyltransferase(decarboxylating, oxoacyl- and enoyl-reducing and thioester-hydrolysing) | H(+) + trans-Hexadec-2-enoyl-[acp] + NADPH <=> NADP(+) + palmitoyl-[acyl-carrier protein] | intracellular | 1.3.1.10, 2.3.1.85 | fabI [Rsl_580] | -
MNXR192_i: R07763 | H(+) + 3-Oxostearoyl-[acp] + NADPH <=> 3-Hydroxyoctadecanoyl-[acp] + NADP(+) | intracellular | 1.1.1.100 | fabG [Rsl_1356] | -
MNXR148_i: R07764 | H2O + (2E)-Octadecenoyl-[acp] <=> 3-Hydroxyoctadecanoyl-[acp] | intracellular | 4.2.1.134 | fabZ [Rsl_8] | -
MNXR190_i: (3R)-3-Hydroxypalmitoyl-[acyl-carrier-protein]:NADP+ oxidoreductase | H(+) + 3-oxopalmitoyl-[acyl-carrier protein] + NADPH <=> (3R)-3-Hydroxypalmitoyl-[acyl-carrier protein] + NADP(+) | intracellular | 1.1.1.100, 2.3.1.85, 2.3.1.86 | fabG [Rsl_1356] | -
MNXR146_i: (3R)-3-Hydroxypalmitoyl-[acyl-carrier-protein] hydro-lyase | H2O + trans-Hexadec-2-enoyl-[acp] <=> (3R)-3-Hydroxypalmitoyl-[acyl-carrier protein] | intracellular | 2.3.1.85, 2.3.1.86, 4.2.1.59, 4.2.1.61 | fabZ [Rsl_8] | -
MNXR188_i: (3R)-3-Hydroxytetradecanoyl-[acyl-carrier-protein]:NADP+ oxidoreductase | H(+) + 3-Oxotetradecanoyl-[acp] + NADPH <=> (3R)-3-Hydroxytetradecanoyl-[acyl-carrier protein] + NADP(+) | intracellular | 1.1.1.100, 2.3.1.85, 2.3.1.86 | fabG [Rsl_1356] | -
MNXR144_i: (3R)-3-Hydroxypalmitoyl-[acyl-carrier-protein] hydro-lyase | H2O + trans-Tetradec-2-enoyl-[acp] <=> (3R)-3-Hydroxytetradecanoyl-[acyl-carrier protein] | intracellular | 2.3.1.85, 2.3.1.86, 4.2.1.59, 4.2.1.61 | fabZ [Rsl_8] | -
MNXR186_i: (3R)-3-Hydroxydodecanoyl-[acyl-carrier-protein]:NADP+ oxidoreductase | H(+) + 3-Oxododecanoyl-[acp] + NADPH <=> (R)-3-Hydroxydodecanoyl-[acp] + NADP(+) | intracellular | 1.1.1.100, 2.3.1.85, 2.3.1.86 | fabG [Rsl_1356] | -
MNXR142_i: (3R)-3-Hydroxybutanoyl-[acyl-carrier-protein] hydro-lyase | H2O + trans-Dodec-2-enoyl-[acp] <=> (R)-3-Hydroxydodecanoyl-[acp] | intracellular | 2.3.1.85, 2.3.1.86, 4.2.1.58, 4.2.1.59, 4.2.1.60, 4.2.1.61 | fabZ [Rsl_8] | -
MNXR185_i: (3R)-3-Hydroxydecanoyl-[acyl-carrier-protein]:NADP+ oxidoreductase | H(+) + 3-Oxodecanoyl-[acp] + NADPH <=> (3R)-3-Hydroxydecanoyl-[acyl-carrier protein] + NADP(+) | intracellular | 1.1.1.100, 2.3.1.85, 2.3.1.86 | fabG [Rsl_1356] | -
MNXR141_i: (3R)-3-Hydroxybutanoyl-[acyl-carrier-protein] hydro-lyase | H2O + trans-Dec-2-enoyl-[acp] <=> (3R)-3-Hydroxydecanoyl-[acyl-carrier protein] | intracellular | 2.3.1.85, 2.3.1.86, 4.2.1.58, 4.2.1.59, 4.2.1.60, 4.2.1.61 | fabZ [Rsl_8] | -
MNXR196_i: (3R)-3-Hydroxyoctanoyl-[acyl-carrier-protein]:NADP+ oxidoreductase | H(+) + 3-Oxooctanoyl-[acp] + NADPH <=> (3R)-3-Hydroxyoctanoyl-[acyl-carrier protein] + NADP(+) | intracellular | 1.1.1.100, 2.3.1.85, 2.3.1.86 | fabG [Rsl_1356] | -
MNXR152_i: (3R)-3-Hydroxybutanoyl-[acyl-carrier-protein] hydro-lyase | H2O + trans-Oct-2-enoyl-[acp] <=> (3R)-3-Hydroxyoctanoyl-[acyl-carrier protein] | intracellular | 2.3.1.85, 2.3.1.86, 4.2.1.58, 4.2.1.59, 4.2.1.61 | fabZ [Rsl_8] | -
MNXR195_i: (3R)-3-Hydroxyhexanoyl-[acyl-carrier-protein]:NADP+ oxidoreductase | H(+) + 3-Oxohexanoyl-[acp] + NADPH <=> (R)-3-Hydroxyhexanoyl-[acp] + NADP(+) | intracellular | 1.1.1.100, 2.3.1.85, 2.3.1.86 | fabG [Rsl_1356] | -
MNXR151_i: (3R)-3-Hydroxybutanoyl-[acyl-carrier-protein] hydro-lyase | H2O + trans-Hex-2-enoyl-[acp] <=> (R)-3-Hydroxyhexanoyl-[acp] | intracellular | 2.3.1.85, 2.3.1.86, 4.2.1.58, 4.2.1.59 | fabZ [Rsl_8] | -
MNXR15709_i: (3R)-3-Hydroxybutanoyl-[acyl-carrier protein]:NADP+ oxidoreductase | H(+) + acetoacetyl-[acyl-carrier protein] + NADPH <=> NADP(+) + (3R)-3-Hydroxybutanoyl-[acyl-carrier protein] | intracellular | 1.1.1.100, 2.3.1.85, 2.3.1.86 | fabG [Rsl_1356] | -
MNXR7646_i: (3R)-3-Hydroxybutanoyl-[acyl-carrier-protein] hydro-lyase | H2O + But-2-enoyl-[acyl-carrier protein] <=> (3R)-3-Hydroxybutanoyl-[acyl-carrier protein] | intracellular | 4.2.1.58, 4.2.1.59 | fabZ [Rsl_8] | -
MNXR1832_i: Tetradecanoyl-[acyl-carrier protein]:malonyl-CoA C-acyltransferase(decarboxylating, oxoacyl- and enoyl-reducing and thioester-hydrolysing) | H(+) + trans-Tetradec-2-enoyl-[acp] + NADPH <=> NADP(+) + myristoyl-[acyl-carrier protein] | intracellular | 1.3.1.10, 2.3.1.85 | fabI [Rsl_580] | -
MNXR36129_i: Tetradecanoyl-[acyl-carrier protein]:malonyl-[acyl-carrier-protein] C-acyltransferase (decarboxylating) | CO(2) + 3-oxopalmitoyl-[acyl-carrier protein] + holo-[acyl-carrier protein] <=> carboxyacetyl-[acyl-carrier protein] + myristoyl-[acyl-carrier protein] | intracellular | 2.3.1.179, 2.3.1.180, 2.3.1.41, 2.3.1.85, 2.3.1.86 | fabF [Rsl_1358] | -
MNXR36022_i: Acyl-[acyl-carrier-protein]:malonyl-[acyl-carrier-protein] C-acyltransferase (decarboxylating) | acetyl-[acyl-carrier protein] + carboxyacetyl-[acyl-carrier protein] <=> acetoacetyl-[acyl-carrier protein] + CO(2) + holo-[acyl-carrier protein] | intracellular | 2.3.1.179, 2.3.1.180, 2.3.1.41, 2.3.1.85, 2.3.1.86 | RSL_RS06125 [Rsl_1371] or fabF [Rsl_1358] | -
MNXR35617_i: acetyl-CoA:[acyl-carrier-protein] S-acetyltransferase | CoA + acetyl-[acyl-carrier protein] <=> acetyl-CoA(4-) + holo-[acyl-carrier protein] | intracellular | 2.3.1.179, 2.3.1.180, 2.3.1.38, 2.3.1.41, 2.3.1.85, 2.3.1.86 | RSL_RS06125 [Rsl_1371] | -
MNXR54913_i: dodecanoyl-[acyl-carrier-protein]:malonyl-[acyl-carrier-protein] C-acyltransferase (decarboxylating) | CO(2) + 3-Oxotetradecanoyl-[acp] + holo-[acyl-carrier protein] <=> carboxyacetyl-[acyl-carrier protein] + a dodecanoyl-[acp] | intracellular | 2.3.1.179, 2.3.1.180, 2.3.1.41, 2.3.1.85, 2.3.1.86 | fabF [Rsl_1358] | -
MNXR55308_i: Dodecanoyl-[acyl-carrier protein]:malonyl-CoA C-acyltransferase(decarboxylating, oxoacyl- and enoyl-reducing) | H(+) + NADH(2-) + trans-Dodec-2-enoyl-[acp] <=> a dodecanoyl-[acp] + NAD(+) | intracellular | 1.3.1.9, 2.3.1.86 | fabI [Rsl_580] | -
MNXR55309_i: Dodecanoyl-[acyl-carrier protein]: malonyl-CoA C-acyltransferase(decarboxylating, oxoacyl- and enoyl-reducing and thioester-hydrolysing) | H(+) + trans-Dodec-2-enoyl-[acp] + NADPH <=> NADP(+) + a dodecanoyl-[acp] | intracellular | 1.3.1.10, 2.3.1.85 | fabI [Rsl_580] | -
MNXR36855_i: Dodecanoyl-[acyl-carrier-protein] hydrolase | H2O + a dodecanoyl-[acp] <=> H(+) + laurate + holo-[acyl-carrier protein] | intracellular | 3.1.2.14, 3.1.2.21 | - | -
MNXR36128_i: Decanoyl-[acyl-carrier protein]:malonyl-[acyl-carrier-protein] C-acyltransferase (decarboxylating) | CO(2) + 3-Oxododecanoyl-[acp] + holo-[acyl-carrier protein] <=> decanoyl-[acyl-carrier protein] + carboxyacetyl-[acyl-carrier protein] | intracellular | 2.3.1.179, 2.3.1.180, 2.3.1.41, 2.3.1.85, 2.3.1.86 | fabF [Rsl_1358] | -
MNXR1825_i: Decanoyl-[acyl-carrier protein]:malonyl-CoA C-acyltransferase(decarboxylating, oxoacyl- and enoyl-reducing) | H(+) + NADH(2-) + trans-Dec-2-enoyl-[acp] <=> decanoyl-[acyl-carrier protein] + NAD(+) | intracellular | 1.3.1.9, 2.3.1.86 | fabI [Rsl_580] | -
MNXR1826_i: Decanoyl-[acyl-carrier protein]:malonyl-CoA C-acyltransferase(decarboxylating, oxoacyl- and enoyl-reducing and thioester-hydrolysing) | H(+) + trans-Dec-2-enoyl-[acp] + NADPH <=> decanoyl-[acyl-carrier protein] + NADP(+) | intracellular | 1.3.1.10, 2.3.1.85 | fabI [Rsl_580] | -
MNXR1848_i: Octanoyl-[acyl-carrier protein]:malonyl-CoA C-acyltransferase(decarboxylating, oxoacyl- and enoyl-reducing and thioester-hydrolysing) | H(+) + trans-Oct-2-enoyl-[acp] + NADPH <=> NADP(+) + octanoyl-[acyl-carrier protein] | intracellular | 1.3.1.10, 2.3.1.85 | fabI [Rsl_580] | -
MNXR1846_i: Hexanoyl-[acyl-carrier protein]:oxoacyl- and enoyl-reducing and thioester-hydrolysing) | H(+) + trans-Hex-2-enoyl-[acp] + NADPH <=> Hexanoyl-[acp] + NADP(+) | intracellular | 1.3.1.10, 2.3.1.85 | fabI [Rsl_580] | -
MNXR36126_i: hexanoyl-[acyl-carrier protein]:malonyl-[acyl-carrier-protein] C-acyltransferase (decarboxylating) | CO(2) + 3-Oxooctanoyl-[acp] + holo-[acyl-carrier protein] <=> carboxyacetyl-[acyl-carrier protein] + Hexanoyl-[acp] | intracellular | 2.3.1.179, 2.3.1.180, 2.3.1.41, 2.3.1.85, 2.3.1.86 | fabF [Rsl_1358] | -
MNXR1845_i: Hexanoyl-[acyl-carrier protein]:malonyl-CoA C-acyltransferase(decarboxylating, oxoacyl- and enoyl-reducing) | H(+) + NADH(2-) + trans-Hex-2-enoyl-[acp] <=> Hexanoyl-[acp] + NAD(+) | intracellular | 1.3.1.9, 2.3.1.86 | fabI [Rsl_580] | -
MNXR1831_i: Tetradecanoyl-[acyl-carrier protein]:malonyl-CoA C-acyltransferase(decarboxylating, oxoacyl- and enoyl-reducing) | H(+) + NADH(2-) + trans-Tetradec-2-enoyl-[acp] <=> myristoyl-[acyl-carrier protein] + NAD(+) | intracellular | 1.3.1.9, 2.3.1.86 | fabI [Rsl_580] | -
MNXR1847_i: Octanoyl-[acyl-carrier protein]:malonyl-CoA C-acyltransferase(decarboxylating, oxoacyl- and enoyl-reducing) | H(+) + NADH(2-) + trans-Oct-2-enoyl-[acp] <=> NAD(+) + octanoyl-[acyl-carrier protein] | intracellular | 1.3.1.9, 2.3.1.86 | fabI [Rsl_580] | -
MNXR1843_i: Butyryl-[acyl-carrier protein]:malonyl-CoA C-acyltransferase(decarboxylating, oxoacyl- and enoyl-reducing) | H(+) + NADH(2-) + But-2-enoyl-[acyl-carrier protein] <=> Butyryl-[acp] + NAD(+) | intracellular | 1.3.1.9, 2.3.1.86 | fabI [Rsl_580] | -
MNXR36125_i: butyryl-[acyl-carrier protein]:malonyl-[acyl-carrier-protein] C-acyltransferase (decarboxylating) | CO(2) + 3-Oxohexanoyl-[acp] + holo-[acyl-carrier protein] <=> carboxyacetyl-[acyl-carrier protein] + Butyryl-[acp] | intracellular | 2.3.1.179, 2.3.1.180, 2.3.1.41, 2.3.1.85, 2.3.1.86 | fabF [Rsl_1358] | -
MNXR1844_i: Butyryl-[acyl-carrier protein]:malonyl-CoA C-acyltransferase(decarboxylating, oxoacyl- and enoyl-reducing and thioester-hydrolysing) | H(+) + But-2-enoyl-[acyl-carrier protein] + NADPH <=> Butyryl-[acp] + NADP(+) | intracellular | 1.3.1.10 | fabI [Rsl_580] | -
MNXR36127_i: Octanoyl-[acyl-carrier protein]:malonyl-[acyl-carrier-protein] C-acyltransferase (decarboxylating) | CO(2) + 3-Oxodecanoyl-[acp] + holo-[acyl-carrier protein] <=> carboxyacetyl-[acyl-carrier protein] + octanoyl-[acyl-carrier protein] | intracellular | 2.3.1.179, 2.3.1.180, 2.3.1.41, 2.3.1.85, 2.3.1.86 | fabF [Rsl_1358] | -
MNXR35619_i: Malonyl-CoA:[acyl-carrier-protein] S-malonyltransferase | CoA + carboxyacetyl-[acyl-carrier protein] <=> malonyl-CoA(5-) + holo-[acyl-carrier protein] | intracellular | 2.3.1.0, 2.3.1.39, 2.3.1.85, 2.3.1.86 | fabD [Rsl_1290] | -